EMBL GEMs Bacillus koreensis DSM 16467: Reactions with no subsystem
Organism: Bacillus koreensis DSM 16467
24 reactions and 18 genes.

1. Alcohol dehydrogenase (propanol), EC 1.1.1.202
   NAD+ + 1-Propanol <=> H+ + NADH + Propanal  (cytosol)
   Genes: WP_053400349.1

2. 3 hydroxyacyl CoA dehydratase  3 hydroxydodecanoyl CoA
   (S)-3-Hydroxydodecanoyl-CoA <=> H2O + Trans Dodec 2 enoyl CoA  (cytosol)
   Genes: WP_053399386.1 or WP_053400896.1

3. NAD(P)H-flavin oxidoreductase, EC 1.5.1.39
   Reduced FMN + NADP+ => FMN + H+ + NADPH  (cytosol)
   Genes: WP_053400687.1

4. Glutaredoxin reductase, EC 1.8.4.2
   Glutaredoxin (oxidized) + 2 Reduced glutathione => Glutaredoxin (reduced) + Oxidized glutathione  (cytosol)
   Genes: WP_053402529.1

5. SCYSSL
   2 Reduced glutathione + S-Sulfo-L-cysteine <=> L-Cysteine + Oxidized glutathione + H+ + Sulfite  (cytosol)

6. Biomass reaction
   0.000215957 10-Formyltetrahydrofolate + 0.497466 L-Alanine + 0.000215957 S-Adenosyl-L-methionine + 0.286451 L-Arginine + 0.233442 L-Asparagine + 0.233442 L-Aspartate + 52.4155 ATP + 0.00504062 Calcium + 0.00504062 Chloride + 0.000557809 CoA + 9.68419e-05 Co2+ + 0.129292 CTP + 0.000686609 Cu2+ + 0.0886878 L-Cysteine + 0.0253397 DATP + 0.0261638 DCTP + 0.0261638 DGTP + 0.0253397 DTTP + 0.000215957 FAD + 0.00650293 Fe2+ + 0.00756142 Fe3+ + 0.254849 L-Glutamine + 0.254849 L-Glutamate + 0.59329 Glycine + 0.208303 GTP + 47.0666 H2O + 0.0917461 L-Histidine + 0.281354 L-Isoleucine + 0.189029 Potassium + 0.436303 L-Leucine + 0.332324 L-Lysine + 0.148832 L-Methionine + 0.00840103 Magnesium + 0.000215957 5,10-Methylenetetrahydrofolate + 0.000669178 Mn2+ + 9.68419e-05 Menaquinol 8 + 0.00177318 NAD+ + 0.000432883 NADP+ + 0.179414 L-Phenylalanine + 0.214074 L-Proline + 0.000215957 Pyridoxal 5'-phosphate + 0.000215957 Riboflavin + 0.208977 L-Serine + 0.004201 Sulfate + 0.000215957 5,6,7,8-Tetrahydrofolate + 0.000215957 Thiamine diphosphate + 0.245675 L-Threonine + 0.0550478 L-Tryptophan + 0.133541 L-Tyrosine + 0.0968419 Undecaprenyl-diphospho-N-acetylmuramoyl-(N-acetylglucosamine)-L-ala-D-glu-meso-2,6-diaminopimeloyl-D-ala-D-ala + 0.139553 UTP + 0.409798 L-Valine + 0.000330231 Zinc => 52.2462 ADP + 52.2462 H+ + 52.242 Phosphate + 0.749462 Diphosphate  (cytosol)

7. Glutathione peroxidase
   Oxidized glutathione + 2 H2O <=> 2 Reduced glutathione + Hydrogen peroxide  (extracellular space)
   Genes: WP_053399951.1

8. 3 hydroxyacyl CoA dehydrogenase  acetoacetyl CoA
   Acetoacetyl-CoA + H+ + NADH <=> NAD+ + S 3 Hydroxybutyryl CoA  (cytosol)
   Genes: WP_053403535.1 or WP_053403748.1

9. 3 hydroxyacyl CoA dehydratase  3 hydroxybutanoyl CoA
   S 3 Hydroxybutyryl CoA <=> Crotonoyl-CoA + H2O  (cytosol)
   Genes: WP_053399386.1 or WP_053400896.1

10. IMP cyclohydrolase, EC 3.5.4.10
   5-Formamido-1-(5-phospho-D-ribosyl)imidazole-4-carboxamide => H2O + IMP  (cytosol)
   Genes: WP_053403218.1

11. 3-ketoacyl-CoA thiolase, EC 2.3.1.9
   3-Oxohexanoyl-CoA + CoA => Acetyl-CoA + Butanoyl-CoA  (cytosol)
   Genes: WP_053401328.1

12. Pyruvate synthase
   CoA + Pyruvate + Ferredoxin (oxidized form 4:2) <=> Acetyl-CoA + CO2 + H+ + Ferredoxin (reduced form 4:2)  (cytosol)

13. 3-ketoacyl-CoA thiolase, EC 2.3.1.9
   3-Oxooctanoyl-CoA + CoA => Acetyl-CoA + Hexanoyl-CoA (n-C6:0CoA)  (cytosol)
   Genes: WP_053401328.1

14. 3-ketoacyl-CoA thiolase, EC 2.3.1.9
   3-Oxodecanoyl-CoA + CoA => Acetyl-CoA + Octanoyl-CoA (n-C8:0CoA)  (cytosol)
   Genes: WP_053401328.1

15. 3-ketoacyl-CoA thiolase, EC 2.3.1.9
   3-Oxododecanoyl-CoA + CoA => Acetyl-CoA + Decanoyl-CoA (n-C10:0CoA)  (cytosol)
   Genes: WP_053401328.1

16. 3-ketoacyl-CoA thiolase, EC 2.3.1.9
   3-Oxotetradecanoyl-CoA + CoA => Acetyl-CoA + Dodecanoyl-CoA (n-C12:0CoA)  (cytosol)
   Genes: WP_053401328.1

17. 3-ketoacyl-CoA thiolase, EC 2.3.1.9
   3-Oxohexadecanoyl-CoA + CoA => Acetyl-CoA + Tetradecanoyl-CoA (n-C14:0CoA)  (cytosol)
   Genes: WP_053401328.1

18. Methylmalonate semialdehyde dehydrogenase
   CoA + NAD+ + 2R 2 Methyl 3 oxopropanoate => CO2 + NADH + Propanoyl-CoA  (cytosol)
   Genes: WP_053402213.1

19. Nicotinate phosphoribosyltransferase
   Nicotinate D-ribonucleotide + Diphosphate <=> H+ + Nicotinate + 5-Phospho-alpha-D-ribose 1-diphosphate  (cytosol)
   Genes: WP_053403655.1

20. Phosphoglycerate kinase
   3-Phospho-D-glyceroyl phosphate + ADP <=> 3-Phospho-D-glycerate + ATP  (cytosol)
   Genes: WP_053403565.1

21. Phosphoglycerate mutase, EC 5.4.2.12
   3-Phospho-D-glycerate <=> D-Glycerate 2-phosphate  (cytosol)
   Genes: WP_053399534.1 or WP_053403563.1

22. Cystathionine g lyase
   H2O + L Cystathionine => 2-Oxobutanoate + L-Cysteine + Ammonium  (cytosol)
   Genes: WP_053402036.1

23. Cystathionine b lyase
   H2O + L Cystathionine => L-Homocysteine + Ammonium + Pyruvate  (cytosol)
   Genes: WP_083446389.1

24. Cystathionine b synthase
   L-Homocysteine + L-Serine => H2O + L Cystathionine  (cytosol)
   Genes: WP_053402035.1